SPON1: predicted functional interactions
Reactome functional interaction network. Organism: Homo sapiens.

- SPON1 has a predicted functional interaction (classifier score) with APLP1 (0.91), APP (0.91).